Pyridoxal 5'-phosphate salvage in Apis cerana cerana

Class: Cofactor metabolism. Proteins placed by automatic annotation (unreviewed entries).

Sub-pathway: pyridoxal 5'-phosphate from pyridoxal
Step 1 of 1: pyridoxal kinase (EC 2.7.1.35). Genes: APICC_03654 (A0A2A3EBD9)
  pyridoxal + ATP = pyridoxal 5'-phosphate + ADP + H(+) [RHEA:10224]
  pyridoxamine + ATP = pyridoxamine 5'-phosphate + ADP + H(+) [RHEA:25104]
  pyridoxine + ATP = pyridoxine 5'-phosphate + ADP + H(+) [RHEA:25108]

Not placed at a step:
Other members. Genes: APICC_07271 (A0A2A3E2P3), APICC_00293 (A0A2A3EK58), APICC_02261 (A0A2A3EKU1)
